Glycerophospholipid metabolism in Lentilactobacillus kefiri
Subsystem of Lactobacillus kefiri strain Olga (Tjmoutinho/Lactobacillus), a genome-scale metabolic model of Lentilactobacillus kefiri. It holds 9 reactions and 9 genes.
The model file names no subsystems; reactions are grouped by the subsystem or pathway that their identifiers have in BiGG, VMH, KEGG or MetaCyc, so a group may be only a fragment of its pathway.

1. sn-Glycero-3-phosphocholine glycerophosphohydrolase (rxn00758_c), EC 3.1.4.2, 3.1.4.46
   H2O + Glycerophosphocholine => H+ + Glycerol-3-phosphate + Choline  (cytosol)
   Genes: 33962_._4_._peg_._2510 or 33962_._4_._peg_._627 or 33962_._4_._peg_._944

2. sn-Glycerol-3-phosphate:NADP+ 2-oxidoreductase (rxn00612_c), EC 1.1.1.94
   NADP + Glycerol-3-phosphate <=> NADPH + H+ + Glycerone-phosphate  (cytosol)
   Genes: 33962_._4_._peg_._909 or 33962_._4_._peg_._909

3. sn-Glycerol-3-phosphate:NAD+ 2-oxidoreductase (rxn00611_c), EC 1.1.1.8, 1.1.1.94
   NAD + Glycerol-3-phosphate <=> NADH + H+ + Glycerone-phosphate  (cytosol)
   Genes: 33962_._4_._peg_._909 or 33962_._4_._peg_._909

4. Acyl-CoA:glycerone-phosphate O-acyltransferase (rxn05919_c), EC 2.3.1.42
   Glycerone-phosphate + Acyl-CoA <=> CoA + Acylglycerone phosphate  (cytosol)
   Genes: 33962_._4_._peg_._877

5. sn-Glycero-3-phosphoethanolamine glycerophosphohydrolase (rxn01073_c), EC 3.1.4.2, 3.1.4.46
   H2O + Glycerophosphoethanolamine <=> H+ + Glycerol-3-phosphate + Aminoethanol  (cytosol)
   Genes: 33962_._4_._peg_._2510 or 33962_._4_._peg_._627 or 33962_._4_._peg_._944

6. CTP:sn-glycerol-3-phosphate cytidylyltransferase (rxn00621_c), EC 2.7.7.39
   CTP + Glycerol-3-phosphate <=> PPi + CDPglycerol  (cytosol)
   Genes: 33962_._4_._peg_._1260

7. ethanolamine ammonia-lyase (acetaldehyde-forming) (rxn00539_c), EC 4.3.1.7
   Aminoethanol <=> NH3 + Acetaldehyde  (cytosol)
   Genes: 33962_._4_._peg_._831

8. ATP:choline phosphotransferase (rxn00751_c), EC 2.7.1.32
   ATP + Choline <=> ADP + H+ + Phosphocholine  (cytosol)
   Genes: 33962_._4_._peg_._2082

9. CTP:ethanolamine-phosphate cytidylyltransferase (rxn01479_c), EC 2.7.7.14
   CTP + Phosphoethanolamine <=> PPi + CDPethanolamine  (cytosol)
   Genes: 33962_._4_._peg_._658